Pathway: Riboflavin metabolism - Flavobacterium nackdongense
KEGG pathway fnk00740
Organism: Flavobacterium nackdongense (Prokaryotes > Bacteria > Bacteroidota > Flavobacterium)
Derived from the reference map by orthology, which does not show that the pathway is active here.
Class: Metabolism > Metabolism of cofactors and vitamins

Riboflavin biosynthesis, plants and bacteria, GTP => riboflavin/FMN/FAD (module M00125, partly present):
(1) GTP => 2,5-Diamino-6-(5-phospho-D-ribosylamino)pyrimidin-4(3H)-one. GTP + 4 H2O <=> Formate + 2,5-Diamino-6-(5-phospho-D-ribosylamino)pyrimidin-4(3H)-one + 2 Orthophosphate (R00425, EC 3.5.4.25). Catalysed by 3,4-dihydroxy 2-butanone 4-phosphate synthase / GTP cyclohydrolase II: ribB (E1750_00155).
(2) 2,5-Diamino-6-(5-phospho-D-ribosylamino)pyrimidin-4(3H)-one => 5-Amino-6-(5'-phosphoribosylamino)uracil. 2,5-Diamino-6-(5-phospho-D-ribosylamino)pyrimidin-4(3H)-one + H2O <=> 5-Amino-6-(5'-phosphoribosylamino)uracil + Ammonia (R03459, EC 3.5.4.26). Catalysed by diaminohydroxyphosphoribosylaminopyrimidine deaminase / 5-amino-6-(5-phosphoribosylamino)uracil reductase: ribD (E1750_07005).
(3) 5-Amino-6-(5'-phosphoribosylamino)uracil => 5-Amino-6-(5'-phospho-D-ribitylamino)uracil. 5-Amino-6-(5'-phospho-D-ribitylamino)uracil + NADP+ <=> 5-Amino-6-(5'-phosphoribosylamino)uracil + NADPH + H+ (R03458, EC 1.1.1.193). Catalysed by diaminohydroxyphosphoribosylaminopyrimidine deaminase / 5-amino-6-(5-phosphoribosylamino)uracil reductase: ribD.
(4) 5-Amino-6-(5'-phospho-D-ribitylamino)uracil => 5-Amino-6-(1-D-ribitylamino)uracil. Reaction R07280. No gene is listed for this step.
(5) New starting compound: D-Ribulose 5-phosphate => L-3,4-Dihydroxybutan-2-one 4-phosphate. D-Ribulose 5-phosphate <=> L-3,4-Dihydroxybutan-2-one 4-phosphate + Formate (R07281, EC 4.1.99.12). Catalysed by 3,4-dihydroxy 2-butanone 4-phosphate synthase / GTP cyclohydrolase II: ribB.
(6) 5-Amino-6-(1-D-ribitylamino)uracil + L-3,4-Dihydroxybutan-2-one 4-phosphate => 6,7-Dimethyl-8-(D-ribityl)lumazine. 5-Amino-6-(1-D-ribitylamino)uracil + L-3,4-Dihydroxybutan-2-one 4-phosphate <=> 6,7-Dimethyl-8-(D-ribityl)lumazine + 2 H2O + Orthophosphate (R04457, EC 2.5.1.78). Catalysed by 6,7-dimethyl-8-ribityllumazine synthase: E1750_06125.
(7) 6,7-Dimethyl-8-(D-ribityl)lumazine => Riboflavin. 2 6,7-Dimethyl-8-(D-ribityl)lumazine <=> Riboflavin + 5-Amino-6-(1-D-ribitylamino)uracil (R00066, EC 2.5.1.9). Catalysed by riboflavin synthase: E1750_09795.
(8) Riboflavin => FMN. ATP + Riboflavin <=> ADP + FMN (R00549, EC 2.7.1.26). Catalysed by riboflavin kinase / FMN adenylyltransferase: E1750_10115.
(9) FMN => FAD. ATP + FMN <=> Diphosphate + FAD (R00161, EC 2.7.7.2). Catalysed by riboflavin kinase / FMN adenylyltransferase: E1750_10115.
